Organism: Gordonia effusa NBRC 100432. Proteins placed by automatic annotation (unreviewed entries).

Sub-pathway: CO(2) and NH(3) from urea (urease route)
Step 1 of 1: urease (EC 3.5.1.5). Genes: ureC (GOEFS_096_00240, H0R446)
  urea + 2 H2O + H(+) = hydrogencarbonate + 2 NH4(+) [RHEA:20557]

Pathway: urea degradation (nitrogen metabolism) in Gordonia effusa NBRC 100432.
